Tryptophan biosynthesis

Organism: Ipomoea triloba
Source: Plant Reactome R-ITR-1119494; GO: L-tryptophan biosynthetic process (GO:0000162)

Inferred computationally, by protein orthology, from the curated rice pathway; names of forms and residue numbers follow that pathway's proteins.

Part of: Amino acid biosynthesis

Steps in order:

Step 1. Anthranilate synthase
Reaction: L-Gln + chorismate -> L-Glu + PYR + anthranilate
Location: chloroplast
Catalyst: anthranilate synthase, anthranilate synthase activity (EC 4.1.3.27)
Where:
  L-Gln = L-glutamine zwitterion
  chorismate = chorismic acid
  L-Glu = L-glutamate(1-)
  PYR = pyruvate
  anthranilate = anthranilic acid
  anthranilate synthase = complex of Homologues of anthranilate synthase alpha-subunit (Os03g0264400), LOC116024632
  Homologues of anthranilate synthase alpha-subunit (Os03g0264400) = any of LOC116026260, LOC116017533, LOC116011684, LOC115999887
Followed by: step 2

Step 2. Anthranilate phosphoribosyltransferase
Reaction: PRPP + anthranilate -> N-(5'-phosphoribosyl)-anthranilate + PPi
Location: chloroplast
Catalyst: anthranilate phosphoribosyltransferase, anthranilate phosphoribosyltransferase activity (EC 2.4.2.18)
Where:
  PRPP = 5-O-phosphono-alpha-D-ribofuranosyl diphosphate
  N-(5'-phosphoribosyl)-anthranilate = N-(5-phospho-beta-D-ribosyl)anthranilic acid
  anthranilate phosphoribosyltransferase = any of LOC116027477, Homologues of anthranilate phosphoribosyltransferase (Os03g0126000)
  Homologues of anthranilate phosphoribosyltransferase (Os03g0126000) = any of LOC115995727, LOC116019393
Followed by: step 3

Step 3. Phosphoribosylanthranilate isomerase
Reaction: N-(5'-phosphoribosyl)-anthranilate -> 1-(o-carboxyphenylamino)-1'-deoxyribulose-5'-phosphate
Location: chloroplast
Catalyst: LOC116019665, phosphoribosylanthranilate isomerase activity (EC 5.3.1.24)
Where:
  1-(o-carboxyphenylamino)-1'-deoxyribulose-5'-phosphate = 1-(2-carboxyphenylamino)-1-deoxy-D-ribulose 5-phosphate
Followed by: step 4

Step 4. indole-3-glycerol-phosphate synthase
Reaction: 1-(o-carboxyphenylamino)-1'-deoxyribulose-5'-phosphate -> CO2 + H2O + indole-3-glycerol-phosphate
Location: chloroplast
Catalyst: LOC115997394, indole-3-glycerol-phosphate synthase activity (EC 4.1.1.48)
Where:
  indole-3-glycerol-phosphate = 1-C-(indol-3-yl)glycerol 3-phosphate
Followed by: step 5

Step 5. Indole-3-glycerol-phosphate lyase
Reaction: indole-3-glycerol-phosphate -> D-glyceraldehyde-3-phosphate + indole
Location: chloroplast
Catalyst: tryptophan synthase, indole-3-glycerol-phosphate lyase activity (EC 4.1.2.8)
Where:
  D-glyceraldehyde-3-phosphate = glyceraldehyde 3-phosphate
  indole = 1H-indole
  tryptophan synthase = complex of LOC116024726, tryptophan synthase beta subunit
  tryptophan synthase beta subunit = any of Homologues of tryptophan synthase beta chain 1 (Os08g0135900), LOC116022704
  Homologues of tryptophan synthase beta chain 1 (Os08g0135900) = any of itb05g26520, itb06g15050
Followed by: step 6

Step 6. Tryptophan synthase
Reaction: L-Ser + indole -> H2O + L-Trp
Location: chloroplast
Catalyst: tryptophan synthase, tryptophan synthase activity (EC 4.2.1.20)
Where:
  L-Ser = L-serine zwitterion
  L-Trp = L-tryptophan zwitterion

Participating genes (14): LOC115995727, LOC115997394, LOC115999887, LOC116011684, LOC116017533, LOC116019393, LOC116019665, LOC116022704, LOC116024632, LOC116024726, LOC116026260, LOC116027477, itb05g26520, itb06g15050